Pathway: Two-component system - Francisella tularensis subsp. novicida U112
KEGG pathway ftn02020
Organism: Francisella tularensis subsp. novicida U112 (Prokaryotes > Bacteria > other Gammaproteobacteria > Francisella)
Genes are placed on KEGG's reference pathway by orthology. The organism may not use every step.
Class: Environmental Information Processing > Signal transduction

Two-component signal transduction systems enable bacteria to sense, respond, and adapt to changes in their environment or in their intracellular state. Each two-component system consists of a sensor protein-histidine kinase (HK) and a response regulator (RR). In the prototypical two-component pathway, the sensor HK phosphorylates its own conserved His residue in response to a signal(s) in the environment. Subsequently, the phosphoryl group of HK is transferred onto a specific Asp residue on the RR. The activated RR can then effect changes in cellular physiology, often by regulating gene expression. Two-component pathways thus often enable cells to sense and respond to stimuli by inducing changes in transcription.

Interactions and regulation (reference wiring, genes placed by orthology):
- L-Noradrenaline/L-Adrenaline activates FTN_1617 [qseC].
- FTN_1617 [qseC] activates FTN_1465 [qseB] by phosphorylation.
- Potassium cation activates kdpD.
- kdpD activates kdpE by phosphorylation.
- kdpE induces expression of kdpA, kdpB and kdpC.
- L-Noradrenaline/L-Adrenaline is linked to FTN_1617 [qseC] (relation type not given).

Genes:
- FTN_1617: two-component regulator, sensor histidine kinase [K07645; EC 2.7.13.3]
- FTN_1465: two-component response regulator [K07666]
- kdpD (FTN_1715): two component regulator, sensor histidine kinase kdpD [K07646; EC 2.7.13.3]
- kdpE (FTN_1714): two-component response regulator [K07667]
- kdpA (FTN_1718): K(+)-ATPase uptake protein [K01546]
- kdpB (FTN_1717): potassium-transporting ATPase [K01547; EC 7.2.2.6]
- kdpC (FTN_1716): potassium-transporting ATPase [K01548]
